Organism: Rattus norvegicus (translated from human by orthology)

Regulation collected from pathway and interaction resources:
Foxp3 regulates transcription of [this gene product] [HTRIdb; PMID 20554955]

Target: Trmo
Identifier: Q4V7E0
Protein name: tRNA (adenine(37)-N6)-methyltransferase